A KEGG organism pathway
Organism: Ascochyta rabiei (Eukaryotes > Fungi > Ascomycetes > Dothideomycetes)
The steps and any description are KEGG's general ones. This genome's genes are matched to them by orthology.

Reactions:
  cis-4-Hydroxy-D-proline => 1-Pyrroline-4-hydroxy-2-carboxylate. cis-4-Hydroxy-D-proline + Oxygen <=> 1-Pyrroline-4-hydroxy-2-carboxylate + Hydrogen peroxide (R04221, EC 1.4.3.3). Catalysed by D-amino-acid oxidase: EKO05_0003849, EKO05_0009234.
  D-Arginine => D-Ornithine. D-Arginine + H2O <=> D-Ornithine + Urea (R02458, EC 3.5.3.10). Catalysed by guanidinobutyrase / D-arginase: EKO05_0001654, EKO05_0006375, EKO05_0009143.
  D-Ornithine => 5-Amino-2-oxopentanoic acid. D-Ornithine + H2O + Oxygen <=> 5-Amino-2-oxopentanoic acid + Ammonia + Hydrogen peroxide (R02457, EC 1.4.3.3). Catalysed by D-amino-acid oxidase: EKO05_0003849, EKO05_0009234.
  D-Arginine => 5-Guanidino-2-oxopentanoate. D-Arginine + H2O + Oxygen <=> 5-Guanidino-2-oxopentanoate + Ammonia + Hydrogen peroxide (R02923, EC 1.4.3.3). Catalysed by D-amino-acid oxidase: EKO05_0003849, EKO05_0009234.
  D-Proline => 1-Pyrroline-2-carboxylate. D-Proline + Oxygen <=> 1-Pyrroline-2-carboxylate + Hydrogen peroxide (R02894, EC 1.4.3.3). Catalysed by D-amino-acid oxidase: EKO05_0003849, EKO05_0009234.

This pathway is D-Amino acid metabolism - Ascochyta rabiei.
KEGG pathway arab00470
Class: Metabolism > Metabolism of other amino acids
